Organism: Photorhabdus cinerea. Proteins placed by automatic annotation (unreviewed entries).

Sub-pathway: GMP from XMP (L-Gln route)
Step 1 of 1: GMP synthase (glutamine-hydrolyzing) (EC 6.3.5.2). Genes: guaA (C5469_03905, A0A7X5TGX9)
  XMP + L-glutamine + ATP + H2O = GMP + L-glutamate + AMP + diphosphate + 2 H(+) [RHEA:11680]

Pathway: GMP biosynthesis (purine metabolism) in Photorhabdus cinerea.
